Coenzyme A biosynthesis in Limnobaculum zhutongyuii

Class: Cofactor biosynthesis. Proteins placed by automatic annotation (unreviewed entries).

Sub-pathway: CoA from (R)-pantothenate
Step 1 of 5: pantothenate kinase (EC 2.7.1.33). Genes: coaA (EKN56_18160, A0A411WPG6)
  (R)-pantothenate + ATP = (R)-4'-phosphopantothenate + ADP + H(+) [RHEA:16373]
Step 3 of 5: phosphopantothenoylcysteine decarboxylase (EC 4.1.1.36); phosphopantothenate--cysteine ligase (CTP) (EC 6.3.2.5). Genes: coaBC (EKN56_19495, A0A411WQ50)
  N-[(R)-4-phosphopantothenoyl]-L-cysteine + H(+) = (R)-4'-phosphopantetheine + CO2 [RHEA:16793]
  (R)-4'-phosphopantothenate + L-cysteine + CTP = N-[(R)-4-phosphopantothenoyl]-L-cysteine + CMP + diphosphate + H(+) [RHEA:19397]
Step 4 of 5: pantetheine-phosphate adenylyltransferase (EC 2.7.7.3). Genes: coaD (EKN56_19470, A0A411WQ65)
  (R)-4'-phosphopantetheine + ATP + H(+) = 3'-dephospho-CoA + diphosphate [RHEA:19801]
Step 5 of 5: dephospho-CoA kinase (EC 2.7.1.24). Genes: coaE (EKN56_13840, A0A411WML5)
  3'-dephospho-CoA + ATP = ADP + CoA + H(+) [RHEA:18245]
